Valine, leucine, and isoleucine metabolism in Desulfovibrio aminophilus DSM 12254
Subsystem of EMBL GEMs Desulfovibrio aminophilus DSM 12254, a genome-scale metabolic model of Desulfovibrio aminophilus DSM 12254. It holds 16 reactions and 17 genes.
The model file names no subsystems; reactions are grouped by the subsystem or pathway that their identifiers have in BiGG, VMH, KEGG or MetaCyc, so a group may be only a fragment of its pathway.

1. Acetolactate synthase, EC 2.2.1.6
   H+ + 2 Pyruvate → (S)-2-Acetolactate + CO2  (cytosol)
   Genes: (WP_027174866.1 and WP_027174888.1) or (WP_027174888.1 and WP_027174889.1) or (WP_027175382.1 and WP_027175383.1)

2. Ketol-acid reductoisomerase (2,3-dihydroxy-3-methylbutanoate), EC 1.1.1.86
   (R)-2,3-Dihydroxy-3-methylbutanoate + Nicotinamide adenine dinucleotide phosphate ⇌ (S)-2-Acetolactate + H+ + Nicotinamide adenine dinucleotide phosphate - reduced  (cytosol)
   Genes: WP_027174890.1

3. Dihydroxy-acid dehydratase (2,3-dihydroxy-3-methylbutanoate), EC 4.2.1.9
   (R)-2,3-Dihydroxy-3-methylbutanoate → 3-Methyl-2-oxobutanoate + H2O  (cytosol)
   Genes: WP_027176317.1

4. 2-isopropylmalate synthase, EC 2.3.3.13
   3-Methyl-2-oxobutanoate + Acetyl-CoA + H2O → 3-Carboxy-3-hydroxy-4-methylpentanoate + Coenzyme A + H+  (cytosol)
   Genes: WP_027174553.1 or WP_051202385.1

5. 2-isopropylmalate hydratase, EC 4.2.1.33
   2-Isopropylmaleate + H2O ⇌ 3-Carboxy-3-hydroxy-4-methylpentanoate  (cytosol)
   Genes: WP_027174554.1 and WP_027174555.1

6. Valine transaminase, EC 2.6.1.6
   2-Oxoglutarate + L-Valine ⇌ 3-Methyl-2-oxobutanoate + L-Glutamate  (cytosol)
   Genes: WP_027174562.1 or WP_027174700.1 or WP_027175293.1

7. Isoleucine transaminase, EC 2.6.1.42
   2-Oxoglutarate + L-Isoleucine ⇌ (S)-3-Methyl-2-oxopentanoate + L-Glutamate  (cytosol)
   Genes: WP_027174562.1 or WP_027174700.1

8. Leucine transaminase, EC 2.6.1.67
   2-Oxoglutarate + L-Leucine ⇌ 4-Methyl-2-oxopentanoate + L-Glutamate  (cytosol)
   Genes: WP_027174562.1 or WP_027175293.1

9. Leucine transaminase (irreversible), EC 2.6.1.67
   4-Methyl-2-oxopentanoate + L-Glutamate → 2-Oxoglutarate + L-Leucine  (cytosol)
   Genes: WP_027174700.1

10. 3-isopropylmalate dehydrogenase, EC 1.1.1.85
   3-Carboxy-2-hydroxy-4-methylpentanoate + Nicotinamide adenine dinucleotide → 3-Carboxy-4-methyl-2-oxopentanoate + H+ + Nicotinamide adenine dinucleotide - reduced  (cytosol)
   Genes: WP_027174556.1 or WP_027175838.1

11. 2-Oxo-4-methyl-3-carboxypentanoate decarboxylation, EC 1.1.1.85
   3-Carboxy-4-methyl-2-oxopentanoate + H+ → 4-Methyl-2-oxopentanoate + CO2  (cytosol)
   Genes: WP_027174556.1 (can also be spontaneous)

12. 3-isopropylmalate dehydratase, EC 4.2.1.33
   3-Carboxy-2-hydroxy-4-methylpentanoate ⇌ 2-Isopropylmaleate + H2O  (cytosol)
   Genes: WP_027174554.1 and WP_027174555.1

13. L-threonine deaminase, EC 4.3.1.19
   L-Threonine → 2-Oxobutanoate + Ammonium  (cytosol)
   Genes: WP_034608876.1

14. 2-aceto-2-hydroxybutanoate synthase, EC 2.2.1.6
   2-Oxobutanoate + H+ + Pyruvate → (S)-2-Aceto-2-hydroxybutanoate + CO2  (cytosol)
   Genes: (WP_027174866.1 and WP_027174888.1) or (WP_027174888.1 and WP_027174889.1) or (WP_027175382.1 and WP_027175383.1)

15. Ketol-acid reductoisomerase (2-Acetolactate), EC 1.1.1.86
   (S)-2-Aceto-2-hydroxybutanoate + H+ + Nicotinamide adenine dinucleotide phosphate - reduced ⇌ (R)-2,3-Dihydroxy-3-methylpentanoate + Nicotinamide adenine dinucleotide phosphate  (cytosol)
   Genes: WP_027174890.1

16. Dihydroxy-acid dehydratase (2,3-dihydroxy-3-methylpentanoate), EC 4.2.1.9
   (R)-2,3-Dihydroxy-3-methylpentanoate → (S)-3-Methyl-2-oxopentanoate + H2O  (cytosol)
   Genes: WP_027176317.1

Genes: WP_027174866.1, WP_027174888.1, WP_027174889.1, WP_027175382.1, WP_027175383.1, WP_027176317.1, WP_027174562.1, WP_027174700.1, WP_027174556.1, WP_027175838.1, WP_027174554.1, WP_027174555.1, WP_027174553.1, WP_051202385.1, WP_027174890.1, WP_027175293.1, WP_034608876.1